Synthesis of PI

Organism: Caenorhabditis elegans
Source: Reactome R-CEL-1483226; GO: phosphatidylinositol biosynthetic process (GO:0006661)

Inferred computationally, by protein orthology, from the curated human pathway; names of forms and residue numbers follow that pathway's proteins.

Part of: Glycerophospholipid biosynthesis

Evidence (PubMed): 9407135, 3718705

Steps, following the curated links (steps without a link are placed after those that make their inputs):

Reaction 1: PITPNM1,2,3 exchange PI for PA
Equation: PA [plasma membrane] + PI [endoplasmic reticulum membrane] => PI [plasma membrane] + PA [endoplasmic reticulum membrane]
Enzyme or catalyst: PITPNM1,2,3 [cytosol], phosphatidylinositol transfer activity
Where:
  PA = phosphatidate(2-)
  PI = 1-phosphatidyl-1D-myo-inositol(1-)
  PITPNM1,2,3 = any of pitp-1, ipla-1
Evidence (PubMed): 10022914, 26028218, 25887399, 17377520

Reaction 2: PA is converted to CDP-DAG by CDS1
Equation: CTP [cytosol] + PA [endoplasmic reticulum membrane] => PPi [cytosol] + CDP-DAG [endoplasmic reticulum membrane]
Enzyme or catalyst: CDS1:Mg2+ [endoplasmic reticulum membrane], phosphatidate cytidylyltransferase activity (EC 2.7.7.41)
Where:
  CDP-DAG = CDP-diacylglycerol(2-)
  CDS1:Mg2+ = complex of Mg2+, cdgs-1
Evidence (PubMed): 9407135, 3718705
Follows, from another pathway: 1-acyl LPA is acylated to PA by AGPAT (LPAAT) (in Synthesis of PA); PC is hydrolyzed to PA and choline by PLD1/2 (in Synthesis of PA)
Leads to: step 3

Reaction 3: CDP-DAG is converted to PI by CDIPT
Equation: Ins [cytosol] + CDP-DAG [endoplasmic reticulum membrane] => CMP [cytosol] + PI [endoplasmic reticulum membrane]
Enzyme or catalyst: CDIPT:Mg2+/Mn2+ [endoplasmic reticulum membrane], CDP-diacylglycerol-inositol 3-phosphatidyltransferase activity (EC 2.7.8.11)
Where:
  Ins = myo-inositol
  CMP = cytidine 5'-monophosphate(2-)
  CDIPT:Mg2+/Mn2+ = complex of pisy-1, Mg2+/Mn2+
  Mg2+/Mn2+ = any of Mg2+, Mn2+
Evidence (PubMed): 9407135
Leads on, in another pathway, to: PC is exchanged with PI by PITPNB (in PI and PC transport between ER and Golgi membranes); PI is phosphorylated to PI4P by PI4KA/2B at the ER membrane (in Synthesis of PIPs at the ER membrane); PI is hydrolyzed to 1-acyl LPI by PLA2[12] (in Acyl chain remodelling of PI)

Genes (4): cdgs-1, ipla-1, pisy-1, pitp-1